Organism: Chloroflexus islandicus. Proteins placed by automatic annotation (unreviewed entries).

Sub-pathway: CTP from cytidine
Step 1 of 3: uridine/cytidine kinase (EC 2.7.1.48). Genes: udk (A6A03_14920, A0A178M994)
  uridine + ATP = UMP + ADP + H(+) [RHEA:16825]
  cytidine + ATP = CMP + ADP + H(+) [RHEA:24674]

Pathway: CTP biosynthesis via salvage pathway (pyrimidine metabolism) in Chloroflexus islandicus.
